Organism: Lutimaribacter pacificus. Proteins placed by automatic annotation (unreviewed entries).

Sub-pathway: D-ribose 5-phosphate from D-ribulose 5-phosphate (non-oxidative stage)
Step 1 of 1: ribose-5-phosphate isomerase (EC 5.3.1.6). Genes: rpiA (SAMN05444142_101748, A0A1H0B7K0)
  aldehydo-D-ribose 5-phosphate = D-ribulose 5-phosphate [RHEA:14657]

Sub-pathway: D-glyceraldehyde 3-phosphate and beta-D-fructose 6-phosphate from D-ribose 5-phosphate and D-xylulose 5-phosphate (non-oxidative stage)
Step 2 of 3: transaldolase (EC 2.2.1.2). Genes: tal (SAMN05444142_101508, A0A1H0BVH1)
  D-sedoheptulose 7-phosphate + D-glyceraldehyde 3-phosphate = D-erythrose 4-phosphate + beta-D-fructose 6-phosphate [RHEA:17053]

Sub-pathway: D-ribulose 5-phosphate from D-glucose 6-phosphate (oxidative stage)
Step 1 of 3: glucose-6-phosphate dehydrogenase (NADP(+)) (EC 1.1.1.49); glucose-6-phosphate dehydrogenase [NAD(P)(+)] (EC 1.1.1.363). Genes: zwf (SAMN05444142_1011072, A0A1H0AFZ4)
  D-glucose 6-phosphate + NADP(+) = 6-phospho-D-glucono-1,5-lactone + NADPH + H(+) [RHEA:15841]
Step 2 of 3: 6-phosphogluconolactonase (EC 3.1.1.31). Genes: pgl (SAMN05444142_1011073, A0A1H0AG34)
  6-phospho-D-glucono-1,5-lactone + H2O = 6-phospho-D-gluconate + H(+) [RHEA:12556]

Pathway: pentose phosphate pathway (carbohydrate degradation) in Lutimaribacter pacificus.
